Organism: Puccinia striiformis f. sp. tritici PST-78. Proteins placed by automatic annotation (unreviewed entries).

Sub-pathway: (S)-3-hydroxy-3-methylglutaryl-CoA from 3-isovaleryl-CoA
Step 2 of 3: methylcrotonoyl-CoA carboxylase (EC 6.4.1.4). Genes: PSTG_10569 (A0A0L0VAB8)
  3-methylbut-2-enoyl-CoA + hydrogencarbonate + ATP = 3-methyl-(2E)-glutaconyl-CoA + ADP + phosphate + H(+) [RHEA:13589]

Pathway: L-leucine degradation (amino-acid degradation) in Puccinia striiformis f. sp. tritici PST-78.
